Lipoprotein biosynthesis (signal peptide cleavage) in Rarobacter incanus

Class: Protein modification. Proteins placed by automatic annotation (unreviewed entries).

Other members. Genes: lspA (FB389_0133, A0A542SLJ8)
